Other glycan degradation - Hymenobacter cellulosilyticus
KEGG pathway hcu00511
Organism: Hymenobacter cellulosilyticus (Prokaryotes > Bacteria > Bacteroidota > Hymenobacter)
Derived from the reference map by orthology, which does not show that the pathway is active here.
Class: Metabolism > Glycan biosynthesis and metabolism

Genes
- MUN79_04120: DUF4982 domain-containing protein [K01190; EC 3.2.1.23]
- MUN79_09690: hypothetical protein [K01190; EC 3.2.1.23]
- MUN79_09695: DUF4982 domain-containing protein [K01190; EC 3.2.1.23]
- MUN79_20705: family 20 glycosylhydrolase [K12373; EC 3.2.1.52]
- MUN79_09410: hypothetical protein [K01201; EC 3.2.1.45]
- MUN79_09415: RICIN domain-containing protein [K01201; EC 3.2.1.45]
